480035.4 (emmamglass/ProbioticsAndWomensHealth): Steroid hormone biosynthesis
Organism: Nocardia wallacei
12 reactions and 8 genes.
The model file names no subsystems; reactions are grouped by the subsystem or pathway that their identifiers have in BiGG, VMH, KEGG or MetaCyc, so a group may be only a fragment of its pathway.
The model names genes by KEGG entries, such as gpo:GPOL_174p01110. These are probably homologs, not this organism's own genes.

reaction | equation | compartment | EC | gene rule | PMID
rxn03304_c: Cortol:NAD+ oxidoreductase | Cortol + NAD <-> Urocortisol + NADH + H+ | cytosol | 1.1.1.53 | gpo:GPOL_174p01110 or ntp:CRH09_27185 or nsl:BOX37_08620 or nsr:NS506_05856 or plk:CIK06_11160 | -
rxn03301_c: Cortolone:NAD+ oxidoreductase | Cortolone + NAD <-> Urocortisone + NADH + H+ | cytosol | 1.1.1.53 | gpo:GPOL_174p01110 or ntp:CRH09_27185 or nsl:BOX37_08620 or nsr:NS506_05856 or plk:CIK06_11160 | -
rxn03313_c: 3Alpha,20Alpha,21-Trihydroxy-5Beta-Pregnane-11-One:Nad+ Oxidoreductase | 3alpha,20alpha,21-Trihydroxy-5beta-pregnane-11-one + NAD <-> 5beta-Pregnane-3alpha,21-diol-11,20-dione + NADH + H+ | cytosol | 1.1.1.53 | gpo:GPOL_174p01110 or ntp:CRH09_27185 or nsl:BOX37_08620 or nsr:NS506_05856 or plk:CIK06_11160 | -
rxn03316_c: Pregnanediol:NAD+ oxidoreductase | Diol + NAD <-> 3alpha-Hydroxy-5beta-pregnane-20-one + NADH + H+ | cytosol | 1.1.1.53 | gpo:GPOL_174p01110 or ntp:CRH09_27185 or nsl:BOX37_08620 or nsr:NS506_05856 or plk:CIK06_11160 | -
rxn03317_c: 11-Deoxycortisol delta5-delat4-isomerase | Cortodoxone + NADH + H+ <-> 17alpha,21-Dihydroxypregnenolone + NAD | cytosol | 1.1.1.145, 5.3.3.1 | msa:Mycsm_05758 or ntp:CRH09_03480 or nno:NONO_c59430 | -
rxn01337_c: 3Beta-Hydroxyandrost-5-En-17-One:Nad+ 3-Oxidoreductase/Delta5-Delta-4 Isomerase | DHA + NAD <-> Androstenedione + NADH + H+ | cytosol | 1.1.1.145, 5.3.3.1 | msa:Mycsm_05758 or ntp:CRH09_03480 or nno:NONO_c59430 | -
rxn01809_c: Testosterone delta5-delat4-isomerase | Testosterone + NADH + H+ <-> Androstenediol + NAD | cytosol | 1.1.1.145, 5.3.3.1 | msa:Mycsm_05758 or ntp:CRH09_03480 or nno:NONO_c59430 | -
rxn03198_c: 16alpha-Hydroxyandrost-4-ene-3,17-dione delta5-delat4-isomerase | 4-Androsten-16alpha-ol-3,17-dione + NADH + H+ <-> 16alpha-Hydroxydehydroepiandrosterone + NAD | cytosol | 1.1.1.145, 5.3.3.1 | msa:Mycsm_05758 or ntp:CRH09_03480 or nno:NONO_c59430 | -
rxn01586_c: Pregnenolone:NAD+ 3-oxidoreductase | Pregnenolone + NAD <-> Progesterone + NADH + H+ | cytosol | 1.1.1.145, 5.3.3.1 | msa:Mycsm_05758 or ntp:CRH09_03480 or nno:NONO_c59430 | -
rxn02038_c: Cortisol delta5-delat4-isomerase | Cortisol + NADH + H+ <-> 11beta,17alpha,21-Trihydroxypregnenolone + NAD | cytosol | 1.1.1.145, 5.3.3.1 | msa:Mycsm_05758 or ntp:CRH09_03480 or nno:NONO_c59430 | -
rxn02905_c: 21-Hydroxypregnenolone:NAD+ 3-oxidoreductase | 21-Hydroxypregnenolone + NAD <-> DOC + NADH + H+ | cytosol | 1.1.1.145, 5.3.3.1 | msa:Mycsm_05758 or ntp:CRH09_03480 or nno:NONO_c59430 | -
rxn02385_c: 17alpha-Hydroxypregnenolone:NAD+ 3-oxidoreductase | 17alpha-Hydroxypregnenolone + NAD <-> 17alpha-Hydroxyprogesterone + NADH + H+ | cytosol | 1.1.1.145, 5.3.3.1 | msa:Mycsm_05758 or ntp:CRH09_03480 or nno:NONO_c59430 | -